Organism: Penicillium oxalicum 114-2. Proteins placed by automatic annotation (unreviewed entries).

Sub-pathway: L-glutamate from 2-oxoglutarate and L-glutamine (NAD(+) route)
Step 1 of 1: glutamate synthase (NADH) (EC 1.4.1.14). Genes: PDE_02386 (S8ANH4)
  2 L-glutamate + NAD(+) = L-glutamine + 2-oxoglutarate + NADH + H(+) [RHEA:13753]

Pathway: L-glutamate biosynthesis via GLT pathway (amino-acid biosynthesis) in Penicillium oxalicum 114-2.
